Steroid degradation - Azospira inquinata
KEGG pathway aiq00984
Organism: Azospira inquinata (Prokaryotes > Bacteria > Betaproteobacteria > Azospira)
The steps and any description are KEGG's general ones. This genome's genes are matched to them by orthology.
Only part of this genome's gene assignments is listed here.
Class: Metabolism > Xenobiotics biodegradation and metabolism

Reactions
* 3-[(3aS,4S,5R,7aS)-5-Hydroxy-7a-methyl-1-oxooctahydro-1H-inden-4-yl]-3-oxopropanoyl-CoA => Acetyl-CoA + (3aS,4S,5R,7aS)-5-Hydroxy-7a-methyl-1-oxooctahydro-1H-indene-4-carboxyl-CoA. 3-[(3aS,4S,5R,7aS)-5-Hydroxy-7a-methyl-1-oxooctahydro-1H-inden-4-yl]-3-oxopropanoyl-CoA + CoA <=> (3aS,4S,5R,7aS)-5-Hydroxy-7a-methyl-1-oxooctahydro-1H-indene-4-carboxyl-CoA + Acetyl-CoA (R13479, EC 2.3.1.16). Catalysed by acetyl-CoA acyltransferase: Azoinq_05120.
* 9-Carboxy-6-methyl-3,7-dioxononanoyl-CoA => Acetyl-CoA + 7-Carboxy-4-methyl-5-oxoheptanoyl-CoA. 9-Carboxy-6-methyl-3,7-dioxononanoyl-CoA + CoA <=> 7-Carboxy-4-methyl-5-oxoheptanoyl-CoA + Acetyl-CoA (R13483, EC 2.3.1.16). Catalysed by acetyl-CoA acyltransferase: Azoinq_05120.
* 3,24-Dioxocholest-4-en-26-oyl-CoA => Propanoyl-CoA + 3-Oxochol-4-en-24-oyl-CoA. 3,24-Dioxocholest-4-en-26-oyl-CoA + CoA <=> 3-Oxochol-4-en-24-oyl-CoA + Propanoyl-CoA (R13467, EC 2.3.1.16). Catalysed by acetyl-CoA acyltransferase: Azoinq_05120.
* 3,22-Dioxochol-4-en-24-oyl-CoA => Acetyl-CoA + 3-Oxopregnene-20-carboxyl-CoA. 3,22-Dioxochol-4-en-24-oyl-CoA + CoA <=> 3-Oxopregnene-20-carboxyl-CoA + Acetyl-CoA (R13471, EC 2.3.1.16). Catalysed by acetyl-CoA acyltransferase: Azoinq_05120.
